Ethylbenzene degradation - Pandoraea pnomenusa RB38
KEGG pathway ppno00642
Organism: Pandoraea pnomenusa RB38 (Prokaryotes > Bacteria > Betaproteobacteria > Pandoraea)
Derived from the reference map by orthology, which does not show that the pathway is active here.
Class: Metabolism > Xenobiotics biodegradation and metabolism

Reactions
- Ethylbenzene => Styrene. Ethylbenzene <=> Styrene + 2 H+ (R05424, EC 1.14.12.12). Catalysed by naphthalene 1,2-dioxygenase ferredoxin component: DA70_21380; naphthalene 1,2-dioxygenase ferredoxin reductase component: DA70_21365.
- Ethylbenzene => (S)-1-Phenylethanol. Ethylbenzene + Oxygen + NADH + H+ <=> (S)-1-Phenylethanol + NAD+ + H2O (R05425, EC 1.14.12.12). Catalysed by naphthalene 1,2-dioxygenase ferredoxin component: DA70_21380; naphthalene 1,2-dioxygenase ferredoxin reductase component: DA70_21365.
- Acetophenone => 2-Hydroxyacetophenone. 2 Acetophenone + Oxygen <=> 2 2-Hydroxyacetophenone (R05427, EC 1.14.12.12). Catalysed by naphthalene 1,2-dioxygenase ferredoxin component: DA70_21380; naphthalene 1,2-dioxygenase ferredoxin reductase component: DA70_21365.
- Benzoylacetyl-CoA => Acetyl-CoA + Benzoyl-CoA. Benzoylacetyl-CoA + CoA <=> Benzoyl-CoA + Acetyl-CoA (R05506, EC 2.3.1.16). Catalysed by acetyl-CoA acyltransferase: DA70_12345.
- (S)-1-Phenylethanol => Acetophenone. (S)-1-Phenylethanol + Oxygen + NADH + H+ <=> Acetophenone + NAD+ + 2 H2O (R05426, EC 1.14.12.12). Catalysed by naphthalene 1,2-dioxygenase ferredoxin component: DA70_21380; naphthalene 1,2-dioxygenase ferredoxin reductase component: DA70_21365.
